# Bacterial secretion system - Xenorhabdus bovienii CS03
KEGG pathway xbv03070
Organism: Xenorhabdus bovienii CS03 (Prokaryotes > Bacteria > Enterobacteria > Xenorhabdus)
Derived from the reference map by orthology, which does not show that the pathway is active here.
Class: Environmental Information Processing > Membrane transport

Gram-negative bacteria secrete a wide range of proteins whose functions include biogenesis of organelles, such as pilli and flagella, nutrient acquisition, virulence, and efflux of drugs and other toxins. Six distinct secretion systems have been shown to mediate protein export through the inner and outer membranes of Gram-negative bacteria. These pathways are highly conserved throughout the Gram-negative bacterial species. In Gram-positive bacteria, secreted proteins are commonly translocated across the single membrane by the Sec pathway or the two-arginine (Tat) pathway.

## Genes
  tolC (XBW1_0675): Outer membrane protein tolC [K12340]
  secD (XBW1_0978): Protein-export membrane protein secD [K03072]
  secF (XBW1_0977): Protein-export membrane protein secF [K03074]
  secE (XBW1_0403): Preprotein translocase subunit secE [K03073]
  secG (XBW1_4417): Protein-export membrane protein secG [K03075]
  secY (XBW1_4577): Preprotein translocase subunit secY [K03076]
  XBW1_0979: conserved protein of unknown function [K03210]
  oxaA (XBW1_4773): Inner membrane protein oxaA [K03217]
  secA (XBW1_3902): Protein translocase subunit secA [K03070; EC 7.4.2.8]
  secM (XBW1_3903): Secretion monitor [K13301]
  ftsY (XBW1_0471): Cell division protein ftsY [K03110]
  secB (XBW1_4679): Protein-export protein secB [K03071]
  ffh (XBW1_3639): Signal recognition particle protein [K03106; EC 3.6.5.4]
  tatA (XBW1_4073): Sec-independent protein translocase protein tatA/E homolog [K03116]
  tatB (XBW1_4072): Involved in membrane translocation of periplasmic proteins that preserves folded structures and bound ligands [K03117]
  tatC (XBW1_4071): Sec-independent protein translocase protein tatC [K03118]
  xhlB (XBW1_0240): XhlB, XhlA hemolysin secretion/activation protein (TpsB) [K11017]
  xhlB (XBW1_3853): XhlB, XhlA hemolysin secretion/activation protein (TpsB) [K11017]
  xhlA (XBW1_3852): Hemolysin XhlA(two-partner secretion family protein, TpsA) [K11016]
  XBW1_0222: Lysozyme (fragment) [K11904]
  XBW1_0480: conserved protein of unknown function [K11904]
  XBW1_1178: Rhs family protein [K11904]
  vgrG (XBW1_1232): putative Vrg family protein [K11904]
  XBW1_1265: putative Vrg family protein [K11904]
  vgrG (XBW1_1462): Fragmenyt of VgrG protein (type 6 secretion system component) [K11904]
  XBW1_2267: conserved protein of unknown function [K11904]
  XBW1_mp0087: conserved protein of unknown function [K11904]
  XBW1_mp0103: putative Vrg family protein [K11904]
  hcp (XBW1_0239): Hemolysin-coregulated protein Hcp(probable Type VI secreted cytotoxin system component) [K11903]
  XBW1_0231: conserved hypothetical protein (probable lipoprotein of SST VI cluster) [K11906]
  XBW1_0209: conserved protein of unknown function [K11891]
  XBW1_0224: Conserved hypothetical protein (probable component of SST VI cluster) [K11891]
  XBW1_0229: conserved hypothetical protein (probable component of SST VI cluster) [K11892]
  XBW1_0228: putative ClpA/B-type chaperone (Putative ATPase with chaperone activity; probable component of SST VI cluster) [K11907]
  ppkA (XBW1_1417): serine/threonine protein kinase [K11912; EC 2.7.11.1]
  XBW1_1540: conserved protein of unknown function
  XBW1_3689: Bifunctional prepilin peptidase: leader peptidase; methyl transferase (General Secretory Pathway)
